GMP biosynthesis in Pseudovibrio exalbescens

Class: Purine metabolism. Proteins placed by automatic annotation (unreviewed entries).

Sub-pathway: GMP from XMP (L-Gln route)
Step 1 of 1: GMP synthase (glutamine-hydrolyzing) (EC 6.3.5.2). Genes: guaA (A3843_14850, A0A1U7JE44)
  XMP + L-glutamine + ATP + H2O = GMP + L-glutamate + AMP + diphosphate + 2 H(+) [RHEA:11680]
